Organism: Micromonospora endophytica. Proteins placed by automatic annotation (unreviewed entries).

Sub-pathway: L-valine from pyruvate
Step 1 of 4: acetolactate synthase (EC 2.2.1.6). Genes: C1I93_06555 (A0A2W2CL18), C1I93_06560 (A0A2W2E2N9)
  2 pyruvate + H(+) = (2S)-2-acetolactate + CO2 [RHEA:25249]
Step 2 of 4: ketol-acid reductoisomerase (NADP(+)) (EC 1.1.1.86); ketol-acid reductoisomerase [NAD(P)(+)] (EC 1.1.1.383). Genes: ilvC (C1I93_06565, A0A2W2D0J7)
  (2R)-2,3-dihydroxy-3-methylbutanoate + NADP(+) = (2S)-2-acetolactate + NADPH + H(+) [RHEA:22068]
  (2R,3R)-2,3-dihydroxy-3-methylpentanoate + NADP(+) = (S)-2-ethyl-2-hydroxy-3-oxobutanoate + NADPH + H(+) [RHEA:13493]
Step 3 of 4: dihydroxy-acid dehydratase (EC 4.2.1.9). Genes: ilvD (C1I93_06545, A0A2W2CMK6)
  (2R,3R)-2,3-dihydroxy-3-methylpentanoate = (S)-3-methyl-2-oxopentanoate + H2O [RHEA:27694]
  (2R)-2,3-dihydroxy-3-methylbutanoate = 3-methyl-2-oxobutanoate + H2O [RHEA:24809]
Step 4 of 4: branched-chain-amino-acid transaminase (EC 2.6.1.42). Genes: C1I93_06590 (A0A2W2E2P9)
  L-isoleucine + 2-oxoglutarate = (S)-3-methyl-2-oxopentanoate + L-glutamate [RHEA:24801]
  L-valine + 2-oxoglutarate = 3-methyl-2-oxobutanoate + L-glutamate [RHEA:24813]
  L-leucine + 2-oxoglutarate = 4-methyl-2-oxopentanoate + L-glutamate [RHEA:18321]

Pathway: L-valine biosynthesis (amino-acid biosynthesis) in Micromonospora endophytica.
